EMBL GEMs Riemerella columbina DSM 16469: Folate Metabolism
Organism: Riemerella columbina DSM 16469
11 reactions and 6 genes.
The model file names no subsystems; reactions are grouped by the subsystem or pathway that their identifiers have in BiGG, VMH, KEGG or MetaCyc, so a group may be only a fragment of its pathway.

reaction | equation | compartment | EC | gene rule | PMID
FTHFLi: Formate-tetrahydrofolate ligase | ATP + Formate + 5,6,7,8-Tetrahydrofolate -> 10-Formyltetrahydrofolate + ADP + Phosphate | cytosol | 6.3.4.3 | - | -
MTHFC: Methenyltetrahydrofolate cyclohydrolase | H2O + 5,10-Methenyltetrahydrofolate <-> 10-Formyltetrahydrofolate + H+ | cytosol | 3.5.4.9 | WP_018675488.1 | -
GCALDD: Glycolaldehyde dehydrogenase | Glycolaldehyde + H2O + NAD+ -> Glycolate + 2 H+ + NADH | cytosol | 1.2.1.21 | - | -
HPPK: 2-amino-4-hydroxy-6-hydroxymethyldihydropteridine diphosphokinase | ATP + 2 Amino 4 hydroxy 6 hydroxymethyl 7 8 dihydropteridine -> AMP + H+ + 2 Amino 4 hydroxy 6 hydroxymethyl 7 8 dihydropteridine diphosphate | cytosol | - | WP_018674632.1 | -
FOLD3: Dihydropteroate synthase | 4-Aminobenzoate + 2 Amino 4 hydroxy 6 hydroxymethyl 7 8 dihydropteridine diphosphate -> Dihydropteroate + Diphosphate | cytosol | 2.5.1.15 | WP_083917689.1 | -
MTHFD: Methylenetetrahydrofolate dehydrogenase (NADP) | 5,10-Methylenetetrahydrofolate + NADP+ <-> 5,10-Methenyltetrahydrofolate + NADPH | cytosol | 1.5.1.5 | WP_018675488.1 | -
THFAT: Tetrahydrofolate aminomethyltransferase | H2O + 5,10-Methenyltetrahydrofolate -> 5-Formyltetrahydrofolate + H+ | cytosol | 2.1.2.10 | WP_018675810.1 | -
FOMETRi: Aminomethyltransferase | 5-Formyltetrahydrofolate + H+ -> H2O + 5,10-Methenyltetrahydrofolate | cytosol | 2.1.2.10 | WP_018675236.1 | -
MTHFD2i: Methylenetetrahydrofolate dehydrogenase  NAD | 5,10-Methylenetetrahydrofolate + NAD+ -> 5,10-Methenyltetrahydrofolate + NADH | cytosol | 1.5.1.15 | - | -
DHFOR2: Dihydrofolate reductase | 7,8-Dihydrofolate + NADP+ <-> NADPH + Folate | cytosol | - | WP_026315644.1 | -
FOLR2: Folate reductase | NADPH + Folate -> 7,8-Dihydrofolate + NADP+ | cytosol | 1.5.1.3 | - | -

Genes: WP_026315644.1, WP_083917689.1, WP_018675236.1, WP_018674632.1, WP_018675488.1, WP_018675810.1